# Glyoxylate and dicarboxylate metabolism - Pectobacterium aroidearum
KEGG pathway pari00630
Organism: Pectobacterium aroidearum (Prokaryotes > Bacteria > Enterobacteria > Pectobacterium)
The steps and any description are KEGG's general ones. This genome's genes are matched to them by orthology.
Class: Metabolism > Carbohydrate metabolism

Glyoxylate cycle (module M00012, complete in this genome)
(1) Acetyl-CoA + Oxaloacetate <=> Citrate. Citrate + CoA <=> Acetyl-CoA + H2O + Oxaloacetate (R00351, EC 2.3.3.1). Catalysed by citrate synthase: I2D83_01815, I2D83_15835.
(2) Citrate <=> cis-Aconitate. Citrate <=> cis-Aconitate + H2O (R01325, EC 4.2.1.3). Catalysed by aconitate hydratase: acnA (I2D83_12705); aconitate hydratase 2 / 2-methylisocitrate dehydratase: acnB (I2D83_04050).
(3) cis-Aconitate <=> Isocitrate. Isocitrate <=> cis-Aconitate + H2O (R01900, EC 4.2.1.3). Catalysed by aconitate hydratase: acnA; aconitate hydratase 2 / 2-methylisocitrate dehydratase: acnB.
(4) Isocitrate => Glyoxylate. Isocitrate <=> Succinate + Glyoxylate (R00479, EC 4.1.3.1). Catalysed by isocitrate/methylisocitrate lyase: aceA (I2D83_02495).
(5) Acetyl-CoA + Glyoxylate <=> (S)-Malate. (S)-Malate + CoA <=> Acetyl-CoA + H2O + Glyoxylate (R00472, EC 2.3.3.9). Catalysed by malate synthase: aceB (I2D83_02490).
(6) (S)-Malate <=> Oxaloacetate. (S)-Malate + NAD+ <=> Oxaloacetate + NADH + H+ (R00342, EC 1.1.1.37). Catalysed by malate dehydrogenase: mdh (I2D83_18900).

Further reactions
  Acetyl-CoA => Acetoacetyl-CoA. 2 Acetyl-CoA <=> CoA + Acetoacetyl-CoA (R00238, EC 2.3.1.9). Catalysed by acetyl-CoA C-acetyltransferase: I2D83_16250.
  2-Phosphoglycolate => Glycolate. 2-Phosphoglycolate + H2O <=> Glycolate + Orthophosphate (R01334, EC 3.1.3.18). Catalysed by phosphoglycolate phosphatase: I2D83_01975.
  Hydrogen peroxide => Oxygen. 2 Hydrogen peroxide <=> Oxygen + 2 H2O (R00009, EC 1.11.1.6). Catalysed by catalase: I2D83_16405.
  Glycine => L-Serine. 5,10-Methylenetetrahydrofolate + Glycine + H2O <=> Tetrahydrofolate + L-Serine (R00945, EC 2.1.2.1). Catalysed by glycine hydroxymethyltransferase: I2D83_02175, I2D83_06445.
  Hydroxypyruvate => D-Glycerate. D-Glycerate + NAD+ <=> Hydroxypyruvate + NADH + H+ (R01388, EC 1.1.1.29, 1.1.1.81). Catalysed by glycerate dehydrogenase: I2D83_09160; glyoxylate/hydroxypyruvate/2-ketogluconate reductase: ghrB (I2D83_21620).
  Hydroxypyruvate => D-Glycerate. D-Glycerate + NADP+ <=> Hydroxypyruvate + NADPH + H+ (R01392, EC 1.1.1.79, 1.1.1.81). Catalysed by glyoxylate/hydroxypyruvate/2-ketogluconate reductase: ghrB.
  Glycine => Ammonia. Glycine + Tetrahydrofolate + NAD+ <=> 5,10-Methylenetetrahydrofolate + Ammonia + CO2 + NADH + H+ (R01221, EC 1.4.1.27). Catalysed by glycine cleavage system P protein (glycine dehydrogenase): gcvP (I2D83_18530); dihydrolipoyl dehydrogenase: lpdA (I2D83_03985), lpdA (I2D83_14710); glycine cleavage system T protein (aminomethyltransferase): gcvT (I2D83_18540); glycine cleavage system H protein: gcvH (I2D83_18535).
  Glycolaldehyde <=> Glycolate. Glycolaldehyde + NAD+ + H2O <=> Glycolate + NADH + H+ (R01333, EC 1.2.1.21). Catalysed by lactaldehyde dehydrogenase / glycolaldehyde dehydrogenase: aldA (I2D83_21415).
  Glycolate <=> Glyoxylate. Glycolate + NADP+ <=> Glyoxylate + NADPH + H+ (R00465, EC 1.1.1.79). Catalysed by glyoxylate/hydroxypyruvate/2-ketogluconate reductase: ghrB.
  Glycolate <=> Glyoxylate. Glycolate + NAD+ <=> Glyoxylate + NADH + H+ (R00717, EC 1.1.1.29). Catalysed by glycerate dehydrogenase: I2D83_09160.
  L-Glutamate => L-Glutamine. ATP + L-Glutamate + Ammonia <=> ADP + Orthophosphate + L-Glutamine (R00253, EC 6.3.1.2). Catalysed by glutamine synthetase: glnA (I2D83_21860).
  D-Glycerate <=> 2-Hydroxy-3-oxopropanoate. D-Glycerate + NAD+ <=> 2-Hydroxy-3-oxopropanoate + NADH + H+ (R01745, EC 1.1.1.60). Catalysed by 2-hydroxy-3-oxopropionate reductase: garR (I2D83_04865).
  D-Glycerate <=> 2-Hydroxy-3-oxopropanoate. D-Glycerate + NADP+ <=> 2-Hydroxy-3-oxopropanoate + NADPH + H+ (R01747, EC 1.1.1.60). Catalysed by 2-hydroxy-3-oxopropionate reductase: garR.
  D-Glycerate => 2-Phospho-D-glycerate. D-Glycerate + ATP <=> 2-Phospho-D-glycerate + ADP (R08572, EC 2.7.1.165). Catalysed by glycerate 2-kinase: I2D83_04870.
  Acetate => Acetyl-CoA. ATP + Acetate + CoA <=> AMP + Diphosphate + Acetyl-CoA (R00235, EC 6.2.1.1). Catalysed by acetyl-CoA synthetase: acs (I2D83_18245).
  4-Hydroxy-2-oxoglutarate <=> Pyruvate + Glyoxylate (R00470, EC 4.1.3.42). Catalysed by 2-dehydro-3-deoxyphosphogluconate aldolase / (4S)-4-hydroxy-2-oxoglutarate aldolase: I2D83_10020.
  N-Formylderivatives => Formate. 10-Formyltetrahydrofolate + H2O <=> Formate + Tetrahydrofolate (R00944, EC 3.5.1.10). Catalysed by formyltetrahydrofolate deformylase: purU (I2D83_10735).
  Ethylene glycol <=> Glycolaldehyde. Ethylene glycol + NAD+ <=> Glycolaldehyde + NADH + H+ (R01781, EC 1.1.1.77). Catalysed by lactaldehyde reductase: fucO (I2D83_18545).

Compounds on the reference map, across all species
Oxygen; CO2; Ammonia; Pyruvate; Acetyl-CoA; L-Glutamate; 2-Oxoglutarate; Hydrogen peroxide; Acetate; Oxaloacetate; Glycine; Succinate; Glyoxylate; L-Aspartate; Formate; L-Glutamine; L-Serine; Succinyl-CoA; Propanoyl-CoA; Glycerone phosphate; Butanoyl-CoA; (S)-Malate; Citrate; Glycolate; Hydroxypyruvate; 3-Phospho-D-glycerate; Oxalate; D-Glycerate; Glycolaldehyde; Isocitrate; Oxalyl-CoA; Acetoacetyl-CoA; cis-Aconitate; meso-Tartaric acid; 2-Phospho-D-glycerate; (S)-Methylmalonyl-CoA; Formyl-CoA; Crotonoyl-CoA; Pentanoyl-CoA; (R,R)-Tartaric acid; Dihydroxyfumarate; 2-Phosphoglycolate; 4-Hydroxy-2-oxoglutarate; 2-Hydroxy-3-oxopropanoate; D-Ribulose 1,5-bisphosphate; (R)-Methylmalonyl-CoA; Ethylene glycol; Mesaconate; 3-Ethylmalate; 3-Oxalomalate; 3-Propylmalate; Formyl phosphate; 2-Hydroxy-3-oxoadipate; 2-Hydroxy-3-oxosuccinate; trans-2,3-Epoxysuccinate; (R)-3-Hydroxybutanoyl-CoA; L-threo-3-Methylaspartate; L-Malyl-CoA; Iminoaspartate; L-erythro-3-Methylmalyl-CoA; 2-Methylfumaryl-CoA; N-Formylderivatives; (2S)-Ethylmalonyl-CoA; (2S)-Methylsuccinyl-CoA; D-erythro-3-Hydroxyaspartate; (2R)-Ethylmalonyl-CoA; D-Ribulose 1-phosphate

Modules complete in this genome
  Glyoxylate cycle (M00012)
  Glycine cleavage system (M00621)

Related pathways
  Glycolysis / Gluconeogenesis; Citrate cycle (TCA cycle); Pentose phosphate pathway; Ascorbate and aldarate metabolism; Fatty acid degradation; Purine metabolism; Alanine, aspartate and glutamate metabolism; Glycine, serine and threonine metabolism; Cysteine and methionine metabolism; Pyruvate metabolism; Carbon fixation by Calvin cycle; Vitamin B6 metabolism; Nitrogen metabolism
